# D-Amino acid metabolism - Leptospira tipperaryensis
KEGG pathway laj00470
Organism: Leptospira tipperaryensis (Prokaryotes > Bacteria > Spirochaetota > Leptospira)
Projected from a reference pathway through KEGG orthologs, so not all of it need apply to this organism.
Class: Metabolism > Metabolism of other amino acids

Reactions:
* L-Alanine <=> D-Alanine (R00401, EC 5.1.1.1). Catalysed by alanine racemase: alr (A0128_21530).
* D-Alanine => D-Alanyl-D-alanine. ATP + 2 D-Alanine <=> ADP + Orthophosphate + D-Alanyl-D-alanine (R01150, EC 6.3.2.4). Catalysed by D-alanine-D-alanine ligase: A0128_08815, A0128_12035.
* D-Glutamine => D-Glutamate. D-Glutamine + H2O <=> D-Glutamate + Ammonia (R01579, EC 3.5.1.2). Catalysed by phosphoribosylformylglycinamidine synthase subunit PurQ / glutaminase: A0128_15545.
* D-Glutamate => UDP-N-acetylmuramoyl-L-alanyl-D-glutamate. ATP + UDP-N-acetylmuramoyl-L-alanine + D-Glutamate <=> ADP + Orthophosphate + UDP-N-acetylmuramoyl-L-alanyl-D-glutamate (R02783, EC 6.3.2.9). Catalysed by UDP-N-acetylmuramoylalanine--D-glutamate ligase: A0128_05225.
* L-Glutamate <=> D-Glutamate (R00260, EC 5.1.1.3). Catalysed by glutamate racemase: A0128_13180.
* LL-2,6-Diaminoheptanedioate <=> meso-2,6-Diaminoheptanedioate (R02735, EC 5.1.1.7). Catalysed by diaminopimelate epimerase: A0128_00365.
* meso-2,6-Diaminoheptanedioate => L-Lysine. meso-2,6-Diaminoheptanedioate <=> L-Lysine + CO2 (R00451, EC 4.1.1.20). Catalysed by diaminopimelate decarboxylase: A0128_15370.
